Biotin biosynthesis in secondary endosymbiont of Ctenarytaina eucalypti

Class: Cofactor biosynthesis. Proteins placed by automatic annotation (unreviewed entries).

Sub-pathway: 7,8-diaminononanoate from 8-amino-7-oxononanoate (SAM route)
Step 1 of 1: adenosylmethionine--8-amino-7-oxononanoate transaminase (EC 2.6.1.62). Genes: bioA (A359_00840, J3YR58)
  (8S)-8-amino-7-oxononanoate + S-adenosyl-L-methionine = S-adenosyl-4-methylsulfanyl-2-oxobutanoate + (7R,8S)-7,8-diammoniononanoate [RHEA:16861]

Sub-pathway: biotin from 7,8-diaminononanoate
Step 1 of 2: dethiobiotin synthase (EC 6.3.3.3). Genes: bioD (A359_00820, J3VRB5)
  (7R,8S)-7,8-diammoniononanoate + CO2 + ATP = (4R,5S)-dethiobiotin + ADP + phosphate + 3 H(+) [RHEA:15805]
Step 2 of 2: biotin synthase (EC 2.8.1.6). Genes: bioB (A359_00830, J3TEX8)
  (4R,5S)-dethiobiotin + (sulfur carrier)-SH + 2 reduced [2Fe-2S]-[ferredoxin] + 2 S-adenosyl-L-methionine = (sulfur carrier)-H + biotin + 2 5'-deoxyadenosine + 2 L-methionine + 2 oxidized [2Fe-2S]-[ferredoxin] [RHEA:22060]

Not placed at a step:
Member: enoyl-[acyl-carrier-protein] reductase (NADH) (EC 1.3.1.9). Genes: A359_01930 (J3Z2Z7)
  a 2,3-saturated acyl-[ACP] + NAD(+) = a (2E)-enoyl-[ACP] + NADH + H(+) [RHEA:10240]
